Cobalamine/B12 biosynthesis in Advenella kashmirensis WT001

Genome GCF_000219915.2 (Betaproteobacteria); 3 of 24 orthologous groups present.

- CysG, Uroporphyrinogen-III C-methyltransferase (COG0007; EC 2.1.1.107): TKWG_RS04890 (WP_014749764.1, 275 aa), TKWG_RS04900 (WP_238534385.1, 423 aa)
  uroporphyrinogen III + 2 S-adenosyl-L-methionine = precorrin-2 + 2 S-adenosyl-L-homocysteine + H(+)
- CobT2, Cobalamin biosynthesis cobaltochelatase CobT subunit (COG4547; EC 6.6.1.2): TKWG_RS18195 (WP_014752237.1, 569 aa)
  hydrogenobyrinate a,c-diamide + Co(2+) + ATP + H2O = cob(II)yrinate a,c diamide + ADP + phosphate + 5 H(+)
- PduO, Cob(II)alamin adenosyltransferase (COG2096; EC 2.5.1.17): TKWG_RS02650 (WP_014749337.1, 186 aa)
  (1) 2 cob(II)alamin + reduced [electron-transfer flavoprotein] + 2 ATP = 2 adenosylcob(III)alamin + 2 triphosphate + oxidized [electron-transfer flavoprotein] + 3 H(+). (2) 2 cob(II)yrinate a,c diamide + reduced [electron-transfer flavoprotein] + 2 ATP = 2 adenosylcob(III)yrinate a,c-diamide + 2 triphosphate + oxidized [electron-transfer flavoprotein] + 3 H(+)
Not found in this genome: CobF (COG2243), CobJ (COG1010), CobM (COG2875), CobK (COG2099), CobL (COG2241), CobL (COG2242), CobH (COG2082), CobB (COG1797), CobN (COG1429), BtuR (COG2109), CobQ (COG1492), CbiB (COG1270), CobY (COG2266), CobU (COG2087), CobS (COG0368), CbiK (COG4822), SirB (COG2138), CbiG (COG2073), CbiD (COG1903), CobT (COG2038), CbiZ (COG1865)
